MapMan bin: Vesicle trafficking > post-Golgi trafficking > vesicle tethering > GARP/EARP complexes > EARP-specific component Syndetin-like
Species: Elaeis guineensis
Database: MapMan bin assignment (PLAZA 5.0)
Identifier: 22.3.4.8.5
Parent bin: Vesicle trafficking > post-Golgi trafficking > vesicle tethering > GARP/EARP complexes

Genes assigned to this bin (1):
- p5.00_sc00097_p0023
